Organism: Fervidobacterium gondwanense DSM 13020. Proteins placed by automatic annotation (unreviewed entries).

Sub-pathway: UMP from uracil
Step 1 of 1: uracil phosphoribosyltransferase (EC 2.4.2.9). Genes: upp (SAMN02745226_00697, A0A1M7SBE7)
  UMP + diphosphate = 5-phospho-alpha-D-ribose 1-diphosphate + uracil [RHEA:13017]

Sub-pathway: UMP from uridine
Step 1 of 1: uridine/cytidine kinase (EC 2.7.1.48). Genes: SAMN02745226_00052 (A0A1M7RRR5)
  cytidine + ATP = CMP + ADP + H(+) [RHEA:24674]
  uridine + ATP = UMP + ADP + H(+) [RHEA:16825]

Pathway: UMP biosynthesis via salvage pathway (pyrimidine metabolism) in Fervidobacterium gondwanense DSM 13020.
